EMBL GEMs Aestuariivita atlantica 22II S11 z3: Valine, leucine, and isoleucine metabolism
Organism: Aestuariivita atlantica 22II S11 z3
19 reactions and 22 genes.
The model file names no subsystems; reactions are grouped by the subsystem or pathway that their identifiers have in BiGG, VMH, KEGG or MetaCyc, so a group may be only a fragment of its pathway.

1. 3-hydroxyisobutyryl-CoA hydrolase, EC 3.1.2.4
   H2O + (S)-3-Hydroxyisobutyryl-CoA → CoA + H+ + 3-Hydroxy-2-methylpropanoate  (cytosol)
   Genes: WP_050531685.1

2. 3-hydroxyisobutyrate dehydrogenase, EC 1.1.1.35
   NAD+ + 3-Hydroxy-2-methylpropanoate → H+ + NADH + (S)-Methylmalonate semialdehyde  (cytosol)
   Genes: WP_050529334.1

3. Acetolactate synthase, EC 2.2.1.6
   H+ + 2 Pyruvate → (S)-2-Acetolactate + CO2  (cytosol)
   Genes: WP_050531733.1 or (WP_050530201.1 and WP_050530203.1)

4. Ketol-acid reductoisomerase (2,3-dihydroxy-3-methylbutanoate), EC 1.1.1.86
   (R)-2,3-Dihydroxy-3-methylbutanoate + NADP+ ⇌ (S)-2-Acetolactate + H+ + NADPH  (cytosol)
   Genes: WP_050529244.1

5. Acyl CoA dehydrogenase  isobutyryl CoA, EC 1.3.99.2
   O2 + 2 Isobutyryl-CoA → 2 H2O + 2 2-Methylprop-2-enoyl-CoA  (cytosol)
   Genes: WP_050529336.1

6. Dihydroxy-acid dehydratase (2,3-dihydroxy-3-methylbutanoate), EC 4.2.1.9
   (R)-2,3-Dihydroxy-3-methylbutanoate → 3-Methyl-2-oxobutanoate + H2O  (cytosol)
   Genes: WP_050529374.1 or WP_050529667.1

7. 2-isopropylmalate synthase, EC 2.3.3.13
   3-Methyl-2-oxobutanoate + Acetyl-CoA + H2O → 3-Carboxy-3-hydroxy-4-methylpentanoate + CoA + H+  (cytosol)
   Genes: WP_050530412.1 or WP_050531860.1

8. 2-isopropylmalate hydratase, EC 4.2.1.33
   2-Isopropylmaleate + H2O ⇌ 3-Carboxy-3-hydroxy-4-methylpentanoate  (cytosol)
   Genes: WP_050531355.1 or (WP_050531355.1 and WP_050531358.1)

9. Valine transaminase, EC 2.6.1.6
   2-Oxoglutarate + L-Valine ⇌ 3-Methyl-2-oxobutanoate + L-Glutamate  (cytosol)
   Genes: WP_050530509.1 or WP_050530738.1 or WP_050531231.1

10. Isoleucine transaminase, EC 2.6.1.42
   2-Oxoglutarate + L-Isoleucine ⇌ (S)-3-Methyl-2-oxopentanoate + L-Glutamate  (cytosol)
   Genes: WP_050530509.1 or WP_050530738.1

11. Leucine transaminase, EC 2.6.1.67
   2-Oxoglutarate + L-Leucine ⇌ 4-Methyl-2-oxopentanoate + L-Glutamate  (cytosol)
   Genes: WP_050531231.1

12. Leucine transaminase (irreversible), EC 2.6.1.67
   4-Methyl-2-oxopentanoate + L-Glutamate → 2-Oxoglutarate + L-Leucine  (cytosol)
   Genes: WP_050530483.1 or WP_050530509.1 or WP_050530738.1

13. 3-isopropylmalate dehydrogenase, EC 1.1.1.85
   3-Carboxy-2-hydroxy-4-methylpentanoate + NAD+ → 3-Carboxy-4-methyl-2-oxopentanoate + H+ + NADH  (cytosol)
   Genes: WP_050531270.1 or WP_050531363.1

14. 2-Oxo-4-methyl-3-carboxypentanoate decarboxylation, EC 1.1.1.85
   3-Carboxy-4-methyl-2-oxopentanoate + H+ → 4-Methyl-2-oxopentanoate + CO2  (cytosol)
   Genes: WP_050531270.1 (can also be spontaneous)

15. 3-isopropylmalate dehydratase, EC 4.2.1.33
   3-Carboxy-2-hydroxy-4-methylpentanoate ⇌ 2-Isopropylmaleate + H2O  (cytosol)
   Genes: WP_050531355.1 or (WP_050531355.1 and WP_050531358.1)

16. L-threonine deaminase, EC 4.3.1.19
   L-Threonine → 2-Oxobutanoate + Ammonium  (cytosol)
   Genes: WP_050530464.1 or WP_050530887.1 or WP_050532015.1

17. 2-aceto-2-hydroxybutanoate synthase, EC 2.2.1.6
   2-Oxobutanoate + H+ + Pyruvate → (S)-2-Aceto-2-hydroxybutanoate + CO2  (cytosol)
   Genes: WP_050531733.1 or (WP_050530201.1 and WP_050530203.1)

18. Ketol-acid reductoisomerase (2-Acetolactate), EC 1.1.1.86
   (S)-2-Aceto-2-hydroxybutanoate + H+ + NADPH ⇌ (R)-2,3-Dihydroxy-3-methylpentanoate + NADP+  (cytosol)
   Genes: WP_050529244.1

19. Dihydroxy-acid dehydratase (2,3-dihydroxy-3-methylpentanoate), EC 4.2.1.9
   (R)-2,3-Dihydroxy-3-methylpentanoate → (S)-3-Methyl-2-oxopentanoate + H2O  (cytosol)
   Genes: WP_050529374.1 or WP_050529667.1